A KEGG organism pathway
Organism: Sinorhizobium mexicanum (Prokaryotes > Bacteria > Alphaproteobacteria > Sinorhizobium)
Genes are placed on KEGG's reference pathway by orthology. The organism may not use every step.

[Interactions and regulation (reference wiring, genes placed by orthology)]
D-Glucose is linked to FKV68_23350 [crr] (relation type not given).
FKV68_23350 [crr] is linked to D-Glucose 6-phosphate (relation type not given).
FKV68_00205 [ptsH] activates FKV68_23350 [crr] and FKV68_00210 [manXa] by phosphorylation.
FKV68_00210 [manXa] is linked to D-Mannose 6-phosphate (relation type not given).
FKV68_23350 [crr] is linked to Maltose 6'-phosphate/D-Glucose 6-phosphate (relation type not given).
FKV68_23350 [crr] is linked to Arbutin 6-phosphate/Salicin 6-phosphate/6-Phospho-beta-D-glucosyl-(1,4)-D-glucose (relation type not given).
FKV68_23350 [crr] is linked to N-Acetylmuramic acid 6-phosphate (relation type not given).
FKV68_23350 [crr] is linked to alpha,alpha'-Trehalose 6-phosphate (relation type not given).
D-Mannose is linked to FKV68_00210 [manXa] (relation type not given).
Maltose/D-Glucose is linked to FKV68_23350 [crr] (relation type not given).
Arbutin/Salicin/Cellobiose is linked to FKV68_23350 [crr] (relation type not given).
Nitrogen is linked to ptsN/FKV68_02905 [ptsN] (relation type not given).
alpha,alpha-Trehalose is linked to FKV68_23350 [crr] (relation type not given).
N-Acetylmuramate is linked to FKV68_23350 [crr] (relation type not given).

[Genes]
FKV68_00205: HPr family phosphocarrier protein [K02784]
FKV68_23350: omptin family outer membrane protease [K02777; EC 2.7.1.-]
FKV68_00210: PTS sugar transporter subunit IIA [K02793; EC 2.7.1.191]
ptsP (FKV68_16865): phosphoenolpyruvate--protein phosphotransferase [K08484; EC 2.7.3.9]
ptsN (FKV68_02320): PTS IIA-like nitrogen regulatory protein PtsN [K02806; EC 2.7.1.-]
FKV68_02905: PTS sugar transporter subunit IIA [K02806; EC 2.7.1.-]

The pathway described above: Phosphotransferase system (PTS) - Sinorhizobium mexicanum
KEGG pathway emx02060
Class: Environmental Information Processing > Membrane transport

The phosphoenolpyruvate (PEP)-dependent phosphotransferase system (PTS) is a major mechanism used by bacteria for uptake of carbohydrates, particularly hexoses, hexitols, and disaccharides, where the source of energy is from PEP. The PTS consists of two general components, enzyme I (EI) and histidine phosphocarrier protein (HPr), and of membrane-bound sugar specific permeases (enzymes II). Each enzyme II (EII) complex consists of one or two hydrophobic integral membrane domains (domains C and D) and two hydrophilic domains (domains A and B). EII complexes may exist as distinct proteins or as a single multidomain protein. The PTS catalyzes the uptake of carbohydrates and their conversion into their respective phosphoesters during transport. There are four successive phosphoryl transfers in the PTS. Initial autophosphorylation of EI, using PEP as a substrate, is followed by transfer of the phosphoryl group from EI to HPr. EIIA catalyzes the self-phosphoryl transfer from HPr after which the phosphoryl group is transferred to histidine or cysteine residues of EIIB. The sugar is transported through the membrane-bound EIIC and is phosphorylated by the appropriate sugar-specific EIIB.
